One subsystem of AGORA2 Ruminiclostridium thermocellum ATCC 27405, a genome-scale metabolic model of Ruminiclostridium thermocellum ATCC 27405, version 2.01: 20 reactions and 11 genes.

- (R)-2,3-Dihydroxy-3-methylpentanoate + NADP+ <=> (R)-3-Hydroxy-3-methyl-2-oxopentanoate + H+ + NADPH in the cytosol. (R)-2,3-Dihydroxy-3-methylpentanoate:NADP+ oxidoreductase (EC 1.1.1.86), encoded by ilvC.
- (S)-2-Aceto-2-hydroxybutanoate <=> (R)-3-Hydroxy-3-methyl-2-oxopentanoate in the cytosol. (S)-2-Aceto-2-hydroxybutanoate isomerase (EC 1.1.1.86, 5.4.99.3), encoded by ilvC.
- (R)-2,3-Dihydroxy-3-methylbutanoate => 3-methyl-2-oxobutanoate + H2O in the cytosol. dihydroxy-acid dehydratase (2,3-dihydroxy-3-methylbutanoate) (EC 4.2.1.9), encoded by ilvD.
- 3-Carboxy-3-hydroxy-4-methylpentanoate + CoA + H+ <=> 3-methyl-2-oxobutanoate + Acetyl-CoA + H2O in the cytosol. 3-methyl-2-oxobutanoate synthase (EC 2.3.3.13, 4.1.3.12), encoded by CTHE_RS07230.
- 2-Oxoglutarate + L-valine <=> 3-methyl-2-oxobutanoate + L-glutamate in the cytosol. Valine Transaminase (EC 2.6.1.42, 2.6.1.6), encoded by CTHE_RS04430.
- 2-Oxoglutarate + L-isoleucine <=> 3-methyl-2-oxopentanoate + L-glutamate in the cytosol. Isoleucine Transaminase (EC 2.6.1.42), encoded by CTHE_RS04430.
- 3-methyl-2-oxopentanoate + CoA + NAD+ => 2-methylbutanoyl-CoA(4-) + CO2 + NADH in the cytosol. 2-oxoisovalerate dehydrogenase (acylating; 3-methyl-2-oxopentanoate) (EC 1.2.1.25), no gene assigned.
- 2-Oxoglutarate + L-leucine <=> 4-methyl-2-oxopentanoate + L-glutamate in the cytosol. Leucine Transaminase (EC 2.6.1.42, 2.6.1.6, 2.6.1.67), encoded by CTHE_RS04430.
- 4-methyl-2-oxopentanoate + CoA + NAD+ <=> CO2 + Isovaleryl-CoA + NADH in the cytosol. 2-oxoisovalerate dehydrogenase (acylating; 4-methyl-2-oxopentaoate) (EC 1.2.1.25), no gene assigned.
- (R)-2,3-Dihydroxy-3-methylpentanoate => 3-methyl-2-oxopentanoate + H2O in the cytosol. Dihydroxy-acid dehydratase (2,3-dihydroxy-3-methylpentanoate) (EC 4.2.1.9), encoded by ilvD.
- 3-Carboxy-2-hydroxy-4-methylpentanoate + NAD+ <=> 3-Carboxy-4-methyl-2-oxopentanoate + H+ + NADH in the cytosol. 3-isopropylmalate dehydrogenase (EC 1.1.1.85), encoded by leuB.
- 3-Carboxy-2-hydroxy-4-methylpentanoate <=> 2-Isopropylmaleate + H2O in the cytosol. 3-isopropylmalate dehydratase (EC 4.2.1.33), encoded by leuD or leuC or (leuC and leuD).
- 2-Isopropylmaleate + H2O <=> 3-Carboxy-3-hydroxy-4-methylpentanoate in the cytosol. 2-isopropylmalate hydratase (EC 4.2.1.33), encoded by leuD or leuC or (leuC and leuD).
- (R)-2,3-Dihydroxy-3-methylbutanoate + NADP+ <=> (S)-2-Acetolactate + H+ + NADPH in the cytosol. ketol-acid reductoisomerase (2,3-dihydroxy-3-methylbutanoate) (EC 1.1.1.86), encoded by ilvC.
- (S)-2-Acetolactate + Thiamine diphosphate <=> Hydroxy ethyl Thiamin diphosphate + Pyruvate in the cytosol. 2-Acetolactate pyruvate-lyase (carboxylating) (EC 2.2.1.6), encoded by (ilvB or ilvB) and ilvN.
- 2-Oxobutanoate + Hydroxy ethyl Thiamin diphosphate <=> (S)-2-Aceto-2-hydroxybutanoate + Thiamine diphosphate in the cytosol. (S)-2-Aceto-2-hydroxybutanoate pyruvate-lyase (carboxylating) (EC 2.2.1.6), encoded by (ilvB or ilvB) and ilvN.
- H+ + Pyruvate + Thiamine diphosphate => CO2 + Hydroxy ethyl Thiamin diphosphate in the cytosol. pyruvatethiamin diphosphate acetaldehydetransferase (EC 2.2.1.6), encoded by (ilvB or ilvB) and ilvN.
- (S)-2-Acetolactate <=> 2-Oxo-3-hydroxyisovalerate in the cytosol. (S)-2-Acetolactate isomerase (EC 5.4.99.3, 1.1.1.86), encoded by ilvC.
- (R)-2,3-Dihydroxy-3-methylbutanoate + NADP+ <=> 2-Oxo-3-hydroxyisovalerate + H+ + NADPH in the cytosol. ketol-acid reductoisomerase (2,3-dihydroxy-3-methylbutanoate) (EC 1.1.1.86), encoded by ilvC.
- H+ + (S)-methylmalonyl-CoA(5-) => CO2 + Propanoyl-CoA in the cytosol. Methylmalonyl Coenzyme A Decarboxylase (EC 4.1.1.9), encoded by CTHE_RS02630 or CTHE_RS03640.

Subsystem: Valine, leucine, and isoleucine metabolism